Transport in Streptomyces lincolnensis NRRL 2936
Subsystem of EMBL GEMs Streptomyces lincolnensis NRRL 2936, a genome-scale metabolic model of Streptomyces lincolnensis NRRL 2936. It holds 110 reactions and 135 genes.
The model file names no subsystems; reactions are grouped by the subsystem or pathway that their identifiers have in BiGG, VMH, KEGG or MetaCyc, so a group may be only a fragment of its pathway.

reaction | equation | compartment | EC | gene rule | PMID
2  hydroxymethyl phenol transport inout via proton symport | H+ [extracellular space] + 2 Hydroxymethyl phenol [extracellular space] ⇌ H+ [cytosol] + 2 Hydroxymethyl phenol [cytosol] | several | - | - | -
2 Phosphoglycolate transport inout via proton symport | H+ [extracellular space] + 2-Phosphoglycolate [extracellular space] ⇌ 2-Phosphoglycolate [cytosol] + H+ [cytosol] | several | - | - | -
3  AMP transport inout via proton symport | 3'-AMP [extracellular space] + H+ [extracellular space] ⇌ H+ [cytosol] + 3'-AMP [cytosol] | several | - | - | -
3  CMP transport in via proton symport | 3'-cmp [extracellular space] + H+ [extracellular space] ⇌ H+ [cytosol] + 3'-cmp [cytosol] | several | - | - | -
Guanosine 3  phsophate transport inout via proton symport | 3'-GMP [extracellular space] + H+ [extracellular space] ⇌ H+ [cytosol] + 3'-GMP [cytosol] | several | - | - | -
3  UMP transport in via proton symport | 3'-UMP [extracellular space] + H+ [extracellular space] ⇌ H+ [cytosol] + 3'-UMP [cytosol] | several | - | - | -
5 Methylthio D ribose transport inout via proton symport | 5-Methylthio-D-ribose [extracellular space] + H+ [extracellular space] ⇌ 5-Methylthio-D-ribose [cytosol] + H+ [cytosol] | several | - | - | -
L arabinitol transport via passive diffusion | L Arabinitol [extracellular space] ⇌ L Arabinitol [cytosol] | several | - | - | -
N-Acetyl-D-glucosamine transport via PEP:Pyr PTS | Phosphoenolpyruvate [cytosol] + N-Acetyl-D-glucosamine [extracellular space] → N-Acetyl-D-glucosamine 6-phosphate [cytosol] + Pyruvate [cytosol] | several | - | ptsP and SLINC_RS17380 and SLINC_RS33255 | -
ACYSBMNt | Acetyl-cystine-bimane [cytosol] ⇌ Acetyl-cystine-bimane [extracellular space] | several | - | - | -
Adenosine transport in via proton symport | Adenosine [extracellular space] + H+ [extracellular space] → Adenosine [cytosol] + H+ [cytosol] | several | - | SLINC_RS26160 | -
L-arabinose transport via ABC system | ATP [cytosol] + H2O [cytosol] + L-Arabinose [extracellular space] → ADP [cytosol] + L-Arabinose [cytosol] + H+ [cytosol] + Phosphate [cytosol] | several | 3.6.3.17 | SLINC_RS26465 or (SLINC_RS39950 and SLINC_RS42915 and SLINC_RS39955) | -
L-arabinose transport via proton symport | L-Arabinose [extracellular space] + H+ [extracellular space] ⇌ L-Arabinose [cytosol] + H+ [cytosol] | several | - | SLINC_RS17280 | -
Arbutin transport via PEPPyr PTS | Phosphoenolpyruvate [cytosol] + Arbutin [extracellular space] → Arbutin 6-phosphate [cytosol] + Pyruvate [cytosol] | several | - | - | -
L asparagine reversible transport via proton symport | L-Asparagine [extracellular space] + H+ [extracellular space] ⇌ L-Asparagine [cytosol] + H+ [cytosol] | several | - | SLINC_RS04335 or SLINC_RS37970 | -
Beta Alanine transport in via proton symport | Beta-Alanine [extracellular space] + H+ [extracellular space] → Beta-Alanine [cytosol] + H+ [cytosol] | several | - | SLINC_RS15930 or SLINC_RS15955 | -
BMNt | Bimane [cytosol] ⇌ Bimane [extracellular space] | several | - | - | -
R R  butanediol transport | R R 2 3 Butanediol [cytosol] ⇌ R R 2 3 Butanediol [extracellular space] | several | - | - | -
Butanesulfonate transport via ABC system | ATP [cytosol] + H2O [cytosol] + Butanesulfonate [extracellular space] → ADP [cytosol] + H+ [cytosol] + Phosphate [cytosol] + Butanesulfonate [cytosol] | several | - | - | -
Cadmium transport out via ABC system | ATP [cytosol] + Cadmium [cytosol] + H2O [cytosol] → ADP [cytosol] + H+ [cytosol] + Phosphate [cytosol] + Cadmium [extracellular space] | several | 3.6.3.46 | WP_067446082.1 | -
Choline transport via ABC system | ATP [cytosol] + H2O [cytosol] + Choline [extracellular space] → ADP [cytosol] + Choline [cytosol] + H+ [cytosol] + Phosphate [cytosol] | several | - | SLINC_RS18370 and SLINC_RS34555 and SLINC_RS34565 and SLINC_RS34590 | -
L-carnitine transport via ABC system | ATP [cytosol] + H2O [cytosol] + L-Carnitine [extracellular space] → ADP [cytosol] + L-Carnitine [cytosol] + H+ [cytosol] + Phosphate [cytosol] | several | - | SLINC_RS18370 and SLINC_RS34555 and SLINC_RS34565 and SLINC_RS34590 | -
Cytosine transport in via proton symport | Cytosine [extracellular space] + H+ [extracellular space] → Cytosine [cytosol] + H+ [cytosol] | several | - | SLINC_RS04470 or SLINC_RS26160 | -
Diacetyl transport out via proton antiport | H+ [extracellular space] + Diacetyl [cytosol] → H+ [cytosol] + Diacetyl [extracellular space] | several | - | - | -
Dihydroxyacetone transport via facilitated diffusion | Dihydroxyacetone [extracellular space] ⇌ Dihydroxyacetone [cytosol] | several | - | - | -
Ethanesulfonate transport via ABC system | ATP [cytosol] + H2O [cytosol] + Ethanesulfonate [extracellular space] → ADP [cytosol] + H+ [cytosol] + Phosphate [cytosol] + Ethanesulfonate [cytosol] | several | - | - | -
Iron (II) transport via ABC system | ATP [cytosol] + H2O [cytosol] + Fe2+ [extracellular space] → ADP [cytosol] + Fe2+ [cytosol] + H+ [cytosol] + Phosphate [cytosol] | several | - | obgE or (SLINC_RS07125 and SLINC_RS07130) | -
Iron (III) transport via ABC system | ATP [cytosol] + H2O [cytosol] + Fe3+ [extracellular space] → ADP [cytosol] + Fe3+ [cytosol] + H+ [cytosol] + Phosphate [cytosol] | several | 3.6.3.30 | SLINC_RS07125 and SLINC_RS07130 | -
Ferric iron uptake, plasma membrane | Fe3+ [extracellular space] → Fe3+ [cytosol] | several | - | efeO and efeB and efeU | -
Iron  III  dicitrate transport via ABC system | ATP [cytosol] + H2O [cytosol] + 2 Citrate [extracellular space] + Fe3+ [extracellular space] → ADP [cytosol] + 2 Citrate [cytosol] + Fe3+ [cytosol] + H+ [cytosol] + Phosphate [cytosol] | several | - | SLINC_RS41145 and WP_067446109.1 and SLINC_RS37175 | -
D-fructose transport via PEP:Pyr PTS | Phosphoenolpyruvate [cytosol] + D-Fructose [extracellular space] → D-Fructose 1-phosphate [cytosol] + Pyruvate [cytosol] | several | - | SLINC_RS19050 or (ptsP and SLINC_RS19050 and SLINC_RS33255) | -
D-fructose transport in via proton symport (periplasm) | D-Fructose [periplasm] + H+ [periplasm] → D-Fructose [cytosol] + H+ [cytosol] | several | - | SLINC_RS32050 | -
Fumarate reversible transport via symport | Fumarate [extracellular space] + H+ [extracellular space] ⇌ Fumarate [cytosol] + H+ [cytosol] | several | - | SLINC_RS31025 or SLINC_RS06755 | -
D galactose transport in via proton symport | D-Galactose [extracellular space] + H+ [extracellular space] → D-Galactose [cytosol] + H+ [cytosol] | several | - | SLINC_RS17280 | -
D-galacturonate transport via proton symport, reversible | D-Galacturonate [extracellular space] + H+ [extracellular space] ⇌ D-Galacturonate [cytosol] + H+ [cytosol] | several | - | WP_067443252.1 | -
D-glucosamine transport via PEP:Pyr PTS | Phosphoenolpyruvate [cytosol] + D-Glucosamine [extracellular space] → D-Glucosamine 6-phosphate [cytosol] + Pyruvate [cytosol] | several | - | ptsP and SLINC_RS17375 and SLINC_RS33255 | -
D-glucose transport via ABC system | ATP [cytosol] + H2O [cytosol] + D-Glucose [extracellular space] → ADP [cytosol] + D-Glucose [cytosol] + H+ [cytosol] + Phosphate [cytosol] | several | 3.6.3.17 | SLINC_RS03370 and SLINC_RS10315 and WP_079164378.1 | -
D gluconate transport via proton symport | H+ [extracellular space] + D Gluconate [extracellular space] → H+ [cytosol] + D Gluconate [cytosol] | several | - | SLINC_RS28615 | -
D-gluconate transport via proton symport, reversible | D-Gluconate [extracellular space] + H+ [extracellular space] ⇌ D-Gluconate [cytosol] + H+ [cytosol] | several | - | SLINC_RS05645 | -
D-glucose transport via PEP:Pyr PTS | Phosphoenolpyruvate [cytosol] + D-Glucose [extracellular space] → D-Glucose 6-phosphate [cytosol] + Pyruvate [cytosol] | several | - | (SLINC_RS08355 and SLINC_RS17375) or (SLINC_RS08355 and SLINC_RS17370 and SLINC_RS17375) | -
D-glucuronate transport via proton symport, reversible | D-Glucuronate [extracellular space] + H+ [extracellular space] ⇌ D-Glucuronate [cytosol] + H+ [cytosol] | several | - | SLINC_RS00285 or WP_067443252.1 | -
L-glutamine transport via ABC system | ATP [cytosol] + H2O [cytosol] + L-Glutamine [extracellular space] → ADP [cytosol] + L-Glutamine [cytosol] + H+ [cytosol] + Phosphate [cytosol] | several | 3.6.3.21 | (ehuC and WP_067445858.1 and SLINC_RS30160) or (SLINC_RS05410 and SLINC_RS32905 and SLINC_RS32915 and SLINC_RS16195) | -
L-glutamate transport via ABC system | ATP [cytosol] + H2O [cytosol] + L-Glutamate [extracellular space] → ADP [cytosol] + L-Glutamate [cytosol] + H+ [cytosol] + Phosphate [cytosol] | several | 3.6.3.21 | SLINC_RS01680 and SLINC_RS11255 | -
Glucan transport via ATP transporter | ATP [cytosol] + H2O [cytosol] + Beta-1,3/1,4-glucan (Barley, n=6, Glc beta1->3,4 Glc) [extracellular space] → ADP [cytosol] + H+ [cytosol] + Phosphate [cytosol] + Beta-1,3/1,4-glucan (Barley, n=6, Glc beta1->3,4 Glc) [cytosol] | several | - | - | -
Glucan transport via ATP transporter | ATP [cytosol] + H2O [cytosol] + Beta-1,3/1,4-glucan (Barley, n=4, Glc beta1->3,4 Glc) [extracellular space] → ADP [cytosol] + H+ [cytosol] + Phosphate [cytosol] + Beta-1,3/1,4-glucan (Barley, n=4, Glc beta1->3,4 Glc) [cytosol] | several | - | - | -
Glycine betaine transport via ABC system | ATP [cytosol] + H2O [cytosol] + Glycine betaine [extracellular space] → ADP [cytosol] + Glycine betaine [cytosol] + H+ [cytosol] + Phosphate [cytosol] | several | - | (SLINC_RS09630 and SLINC_RS43145 and SLINC_RS43155) or (SLINC_RS18370 and SLINC_RS34555 and SLINC_RS34565 and SLINC_RS34590) | -
Glycine betaine transport via proton symport, reversible | Glycine betaine [extracellular space] + H+ [extracellular space] ⇌ Glycine betaine [cytosol] + H+ [cytosol] | several | - | SLINC_RS37995 | -
Sn-Glycerol 3-phosphate transport via ABC system | ATP [cytosol] + H2O [cytosol] + Glycerol 3-phosphate [extracellular space] → ADP [cytosol] + Glycerol 3-phosphate [cytosol] + H+ [cytosol] + Phosphate [cytosol] | several | 3.6.3.20 | (SLINC_RS08235 and SLINC_RS11430 and SLINC_RS35335) or (SLINC_RS02050 and SLINC_RS07185 and SLINC_RS20530 and SLINC_RS42575) or (SLINC_RS08270 and SLINC_RS13455 and SLINC_RS13460 and SLINC_RS41335) or (SLINC_RS10315 and WP_067435014.1 and SLINC_RS41340 and WP_067445238.1) | -
Glycerol transport via uniport (facilitated diffusion) | Glycerol [extracellular space] → Glycerol [cytosol] | several | - | SLINC_RS09935 | -
Hexanesulfonate transport via ABC system | ATP [cytosol] + H2O [cytosol] + Hexanesulfonate [extracellular space] → ADP [cytosol] + H+ [cytosol] + Phosphate [cytosol] + Hexanesulfonate [cytosol] | several | - | - | -
L histidine reversible transport via proton symport | H+ [extracellular space] + L-Histidine [extracellular space] ⇌ H+ [cytosol] + L-Histidine [cytosol] | several | - | SLINC_RS01660 | -
Ydroxyphenylacetate transport in via proton symporter | H+ [extracellular space] + 4-Hydroxyphenylacetate [extracellular space] ⇌ H+ [cytosol] + 4-Hydroxyphenylacetate [cytosol] | several | - | SLINC_RS23125 | -
Hydroquinone transport inout via proton symport | H+ [extracellular space] + Hydroquinone [extracellular space] ⇌ H+ [cytosol] + Hydroquinone [cytosol] | several | - | - | -
Indoleacetaldehyde transport  extracellular | Indole 3 acetaldehyde [cytosol] ⇌ Indole 3 acetaldehyde [extracellular space] | several | - | - | -
Inosine transport in via proton symport | H+ [extracellular space] + Inosine [extracellular space] → H+ [cytosol] + Inosine [cytosol] | several | - | SLINC_RS26160 | -
Inositol transport in via ABC transport | ATP [cytosol] + H2O [cytosol] + Myo-Inositol [extracellular space] → ADP [cytosol] + H+ [cytosol] + Myo-Inositol [cytosol] + Phosphate [cytosol] | several | - | SLINC_RS02045 and SLINC_RS08270 and SLINC_RS31000 and SLINC_RS31005 | -
Inositol transport in via proton symport | H+ [extracellular space] + Myo-Inositol [extracellular space] ⇌ H+ [cytosol] + Myo-Inositol [cytosol] | several | - | SLINC_RS17280 or SLINC_RS40400 | -
Isethionate transport via ABC system | ATP [cytosol] + H2O [cytosol] + Isethionate [extracellular space] → ADP [cytosol] + H+ [cytosol] + Phosphate [cytosol] + Isethionate [cytosol] | several | - | - | -
Lactose transport via ABC system (import) | ATP [cytosol] + H2O [cytosol] + Lactose [extracellular space] → ADP [cytosol] + H+ [cytosol] + Lactose [cytosol] + Phosphate [cytosol] | several | - | (WP_067426672.1 and SLINC_RS03870 and WP_079164390.1) or (SLINC_RS41215 and SLINC_RS41225 and SLINC_RS42915) | -
L LACt3 | L-Lactate [cytosol] + H+ [extracellular space] → H+ [cytosol] + L-Lactate [extracellular space] | several | - | SLINC_RS00450 | -
Laminoribiose transport via ABC-transporter | ATP [cytosol] + H2O [cytosol] + Laminaribiose [extracellular space] → ADP [cytosol] + H+ [cytosol] + Phosphate [cytosol] + Laminaribiose [cytosol] | several | - | - | -
L lysine transport out via proton antiport reversible | L-Lysine [cytosol] + H+ [extracellular space] → H+ [cytosol] + L-Lysine [extracellular space] | several | - | SLINC_RS15210 | -
L malate reversible transport via proton symport | H+ [extracellular space] + L-Malate [extracellular space] ⇌ H+ [cytosol] + L-Malate [cytosol] | several | - | SLINC_RS31025 or SLINC_RS06755 | -
Maltose transport via ABC system | ATP [cytosol] + H2O [cytosol] + Maltose [extracellular space] → ADP [cytosol] + H+ [cytosol] + Maltose [cytosol] + Phosphate [cytosol] | several | 3.6.3.19 | (SLINC_RS03370 and SLINC_RS10315 and WP_079164378.1) or (SLINC_RS13455 and SLINC_RS13460 and SLINC_RS17605) or (SLINC_RS08270 and SLINC_RS13455 and SLINC_RS13460 and SLINC_RS41335) | -
MALTHPabc | ATP [cytosol] + H2O [cytosol] + Maltoheptaose [extracellular space] → ADP [cytosol] + H+ [cytosol] + Maltoheptaose [cytosol] + Phosphate [cytosol] | several | - | SLINC_RS03370 and SLINC_RS10315 and WP_079164378.1 | -
D-mannose transport via PEP:Pyr PTS | Phosphoenolpyruvate [cytosol] + D-Mannose [extracellular space] → D-Mannose 6-phosphate [cytosol] + Pyruvate [cytosol] | several | - | ptsP and SLINC_RS18005 and SLINC_RS33255 | -
Mannotetraose transport via ABC transporter | ATP [cytosol] + H2O [cytosol] + Mannotetraose [extracellular space] → ADP [cytosol] + H+ [cytosol] + Phosphate [cytosol] + Mannotetraose [cytosol] | several | - | - | -
L-methionine transport via ABC system | ATP [cytosol] + H2O [cytosol] + L-Methionine [extracellular space] → ADP [cytosol] + H+ [cytosol] + L-Methionine [cytosol] + Phosphate [cytosol] | several | - | SLINC_RS09260 and SLINC_RS09265 and SLINC_RS09270 | -
Magnesium transport in/out via permease (no H+) | Magnesium [extracellular space] → Magnesium [cytosol] | several | - | SLINC_RS12025 or WP_067446055.1 or SLINC_RS29475 | -
Manganese transport via ABC system | ATP [cytosol] + H2O [cytosol] + Mn2+ [extracellular space] → ADP [cytosol] + H+ [cytosol] + Mn2+ [cytosol] + Phosphate [cytosol] | several | 3.6.3.35 | SLINC_RS15225 and SLINC_RS15230 | -
Manganese transport in via proton symport | H+ [extracellular space] + Mn2+ [extracellular space] → H+ [cytosol] + Mn2+ [cytosol] | several | - | SLINC_RS28650 | -
Sodium proton antiporter (H:NA is 2) | Sodium [cytosol] + 2 H+ [extracellular space] → 2 H+ [cytosol] + Sodium [extracellular space] | several | - | nhaA | -
Nickel transport via ABC system | ATP [cytosol] + H2O [cytosol] + Nickel [extracellular space] → ADP [cytosol] + H+ [cytosol] + Nickel [cytosol] + Phosphate [cytosol] | several | 3.6.3.24 | nicT | -
O-antigen unit (O5) translocase | H+ [periplasm] + Undecaprenyl diphosphate galactose-rhamnose-mannose-abequose-acetyl [cytosol] → H+ [cytosol] + Undecaprenyl diphosphate galactose-rhamnose-mannose-abequose-acetyl [periplasm] | several | - | - | -
O-antigen unit (O5) translocase | Undecaprenyl diphosphate galactose-rhamnose-mannose-abequose-acetyl [periplasm] → Undecaprenyl diphosphate galactose-rhamnose-mannose-abequose-acetyl [extracellular space] | several | - | - | -
Pdima translocase | Phthiocerol dimycocerosate A (Mtb) [cytosol] → Phthiocerol dimycocerosate A (Mtb) [extracellular space] | several | - | - | -
Phosphate transport via ABC system | ATP [cytosol] + H2O [cytosol] + Phosphate [extracellular space] → ADP [cytosol] + H+ [cytosol] + 2 Phosphate [cytosol] | several | 3.6.3.27 | pstB | -
L-proline transport via ABC system | ATP [cytosol] + H2O [cytosol] + L-Proline [extracellular space] → ADP [cytosol] + H+ [cytosol] + Phosphate [cytosol] + L-Proline [cytosol] | several | - | (SLINC_RS09630 and SLINC_RS43145 and SLINC_RS43155) or (SLINC_RS18370 and SLINC_RS34555 and SLINC_RS34565 and SLINC_RS34590) | -
Raffinose transport in via proton symport | H+ [extracellular space] + Raffinose [extracellular space] → H+ [cytosol] + Raffinose [cytosol] | several | - | - | -
SKMt2 | H+ [extracellular space] + Shikimate [extracellular space] ⇌ H+ [cytosol] + Shikimate [cytosol] | several | - | SLINC_RS11950 | -
Sulfate transport in via proton symport | H+ [extracellular space] + Sulfate [extracellular space] → H+ [cytosol] + Sulfate [cytosol] | several | - | SLINC_RS05710 | -
Sulfur diffusion | Sulfur [extracellular space] ⇌ Sulfur [cytosol] | several | - | none (spontaneous) | -
Sulfoacetate transport via ABC system | ATP [cytosol] + H2O [cytosol] + Sulfoacetate [extracellular space] → ADP [cytosol] + H+ [cytosol] + Phosphate [cytosol] + Sulfoacetate [cytosol] | several | - | - | -
Sulfate transport via ABC system | ATP [cytosol] + H2O [cytosol] + Sulfate [extracellular space] → ADP [cytosol] + H+ [cytosol] + Phosphate [cytosol] + Sulfate [cytosol] | several | 3.6.3.25 | SLINC_RS41785 | -
L threonine reversible transport via proton symport | H+ [extracellular space] + L-Threonine [extracellular space] ⇌ H+ [cytosol] + L-Threonine [cytosol] | several | - | SLINC_RS25380 | -
Trehalose  transport via ABC system | ATP [cytosol] + H2O [cytosol] + Trehalose [extracellular space] → ADP [cytosol] + H+ [cytosol] + Phosphate [cytosol] + Trehalose [cytosol] | several | - | SLINC_RS03370 and SLINC_RS10315 and WP_079164378.1 | -
Thiosulfate transport via ABC system | ATP [cytosol] + H2O [cytosol] + Thiosulfate [extracellular space] → ADP [cytosol] + H+ [cytosol] + Phosphate [cytosol] + Thiosulfate [cytosol] | several | 3.6.3.25 | SLINC_RS41785 | -
Uracil transport in via proton symport | H+ [extracellular space] + Uracil [extracellular space] → H+ [cytosol] + Uracil [cytosol] | several | - | SLINC_RS08675 or SLINC_RS12150 or SLINC_RS36170 | -
Urate permease | H+ [extracellular space] + Urate [extracellular space] ⇌ H+ [cytosol] + Urate [cytosol] | several | - | SLINC_RS06320 or WP_067446066.1 | -
Xanthine transport in via proton symport | H+ [extracellular space] + Xanthine [extracellular space] → H+ [cytosol] + Xanthine [cytosol] | several | - | SLINC_RS06320 | -
Xylotriose ABC transport | ATP [cytosol] + H2O [cytosol] + Xylotriose [extracellular space] → ADP [cytosol] + H+ [cytosol] + Phosphate [cytosol] + Xylotriose [cytosol] | several | - | - | -
D-xylose transport via ABC system | ATP [cytosol] + H2O [cytosol] + D-Xylose [extracellular space] → ADP [cytosol] + H+ [cytosol] + Phosphate [cytosol] + D-Xylose [cytosol] | several | - | (SLINC_RS03370 and SLINC_RS10315 and WP_079164378.1) or (WP_067431973.1 and mmsA and mmsB) or (SLINC_RS40420 and rhaS and SLINC_RS38500) | -
Oligo-xylan ABC transport | ATP [cytosol] + H2O [cytosol] + Xylan (4 backbone units, 1 glcur side chain) [extracellular space] → ADP [cytosol] + H+ [cytosol] + Phosphate [cytosol] + Xylan (4 backbone units, 1 glcur side chain) [cytosol] | several | - | - | -
Xylobiose ABC transport | ATP [cytosol] + H2O [cytosol] + Xylobiose [extracellular space] → ADP [cytosol] + H+ [cytosol] + Phosphate [cytosol] + Xylobiose [cytosol] | several | - | - | -
D-xylose transport in via proton symport | H+ [extracellular space] + D-Xylose [extracellular space] → H+ [cytosol] + D-Xylose [cytosol] | several | - | SLINC_RS02235 or SLINC_RS17280 | -
Calcium efflux  via ABC system | ATP [cytosol] + Calcium [cytosol] + H2O [cytosol] → ADP [cytosol] + H+ [cytosol] + Phosphate [cytosol] + Calcium [extracellular space] | several | 3.6.3, 3.6.3.8 | SLINC_RS20110 | -
Calcium transport inout via proton antiporter | Calcium [cytosol] + H+ [extracellular space] ⇌ H+ [cytosol] + Calcium [extracellular space] | several | - | SLINC_RS11955 | -
Citrate transport in via Ca complex | Calcium [extracellular space] + Citrate [extracellular space] + H+ [extracellular space] → Calcium [cytosol] + Citrate [cytosol] + H+ [cytosol] | several | - | SLINC_RS06025 | -
Cadminum transport out via antiport | Cadmium [cytosol] + H+ [extracellular space] + Potassium [extracellular space] → H+ [cytosol] + Potassium [cytosol] + Cadmium [extracellular space] | several | - | SLINC_RS38060 | -
NAKtr | Potassium [cytosol] + Sodium [extracellular space] → Sodium [cytosol] + Potassium [extracellular space] | several | - | SLINC_RS21355 | -
Potassium ABC transporter | ATP [cytosol] + H2O [cytosol] + Potassium [extracellular space] → ADP [cytosol] + H+ [cytosol] + Potassium [cytosol] + Phosphate [cytosol] | several | 3.6.3.12 | WP_067427588.1 and kdpA and SLINC_RS05795 | -
Potassium transport via uniport (facilitated diffusion) | Potassium [extracellular space] → Potassium [cytosol] | several | - | SLINC_RS14295 | -
Zinc transport out via antiport | Zinc [cytosol] + H+ [extracellular space] + Potassium [extracellular space] → H+ [cytosol] + Potassium [cytosol] + Zinc [extracellular space] | several | - | SLINC_RS38060 | -
Zinc transport via ABC system | ATP [cytosol] + H2O [cytosol] + Zinc [extracellular space] → ADP [cytosol] + H+ [cytosol] + Phosphate [cytosol] + Zinc [cytosol] | several | 3.6.3.5 | (SLINC_RS15225 and SLINC_RS15230) or (SLINC_RS15220 and SLINC_RS15230 and SLINC_RS37895) | -
Cobalt transport via ABC system | ATP [cytosol] + H2O [cytosol] + Co2+ [extracellular space] → ADP [cytosol] + Co2+ [cytosol] + H+ [cytosol] + Phosphate [cytosol] | several | - | SLINC_RS42705 and cbiQ and SLINC_RS42715 | -
Cobalt (Co+2) transport via diffusion (extracellular to cytoplasm) | Co2+ [cytosol] ⇌ Co2+ [extracellular space] | several | - | SLINC_RS12025 or WP_067446055.1 | -
Copper transport via ABC system | ATP [cytosol] + H2O [cytosol] + Cu2+ [extracellular space] → ADP [cytosol] + Cu2+ [cytosol] + H+ [cytosol] + Phosphate [cytosol] | several | 3.6.3.4 | SLINC_RS05250 | -
Copper export via ATPase | ATP [cytosol] + Cu2+ [cytosol] + H2O [cytosol] → ADP [cytosol] + H+ [cytosol] + Phosphate [cytosol] + Cu2+ [extracellular space] | several | 3.6.3.4 | SLINC_RS05250 or SLINC_RS18170 | -
D-ribose transport via ABC system | ATP [cytosol] + H2O [cytosol] + D-Ribose [extracellular space] → ADP [cytosol] + H+ [cytosol] + Phosphate [cytosol] + D-Ribose [cytosol] | several | 3.6.3.17 | (rbsD and SLINC_RS16580 and SLINC_RS40420) or (SLINC_RS03370 and SLINC_RS10315 and WP_079164378.1) or (SLINC_RS16580 and rbsD and SLINC_RS40420) or (yjfF and SLINC_RS19300 and SLINC_RS19305 and SLINC_RS19310) | -
D ribose transport out via ABC system | ATP [cytosol] + H2O [cytosol] + D-Ribose [cytosol] → ADP [cytosol] + H+ [cytosol] + Phosphate [cytosol] + D-Ribose [extracellular space] | several | - | SLINC_RS16580 and rbsD and SLINC_RS40420 | -

Genes: ptsP, SLINC_RS17380, SLINC_RS33255, SLINC_RS26160, SLINC_RS26465, SLINC_RS39950, SLINC_RS42915, SLINC_RS39955, SLINC_RS17280, SLINC_RS04335, SLINC_RS37970, SLINC_RS15930, SLINC_RS15955, SLINC_RS20110, SLINC_RS11955, WP_067446082.1, SLINC_RS38060, SLINC_RS18370, SLINC_RS34555, SLINC_RS34565, SLINC_RS34590, SLINC_RS06025, SLINC_RS42705, cbiQ, SLINC_RS42715, SLINC_RS12025, WP_067446055.1, SLINC_RS04470, SLINC_RS05250, SLINC_RS18170, obgE, SLINC_RS07125, SLINC_RS07130, efeO, efeB, efeU, SLINC_RS41145, WP_067446109.1, SLINC_RS37175, SLINC_RS19050, SLINC_RS32050, SLINC_RS31025, SLINC_RS06755, WP_067443252.1, SLINC_RS17375, SLINC_RS03370, SLINC_RS10315, WP_079164378.1, SLINC_RS28615, SLINC_RS05645, SLINC_RS08355, SLINC_RS17370, SLINC_RS00285, ehuC, WP_067445858.1, SLINC_RS30160, SLINC_RS05410, SLINC_RS32905, SLINC_RS32915, SLINC_RS16195, SLINC_RS01680, SLINC_RS11255, SLINC_RS09630, SLINC_RS43145, SLINC_RS43155, SLINC_RS37995, SLINC_RS08235, SLINC_RS11430, SLINC_RS35335, SLINC_RS02050, SLINC_RS07185, SLINC_RS20530, SLINC_RS42575, SLINC_RS08270, SLINC_RS13455, SLINC_RS13460, SLINC_RS41335, WP_067435014.1, SLINC_RS41340, WP_067445238.1, SLINC_RS09935, SLINC_RS01660, SLINC_RS23125, SLINC_RS02045, SLINC_RS31000, SLINC_RS31005, SLINC_RS40400, WP_067427588.1, kdpA, SLINC_RS05795, SLINC_RS14295, WP_067426672.1, SLINC_RS03870, WP_079164390.1, SLINC_RS41215, SLINC_RS41225, SLINC_RS00450, SLINC_RS15210, SLINC_RS17605, SLINC_RS18005, SLINC_RS09260, SLINC_RS09265, SLINC_RS09270, SLINC_RS29475, SLINC_RS15225, SLINC_RS15230, SLINC_RS28650, SLINC_RS21355, nhaA, nicT, pstB, rbsD, SLINC_RS16580, SLINC_RS40420, yjfF, SLINC_RS19300, SLINC_RS19305, SLINC_RS19310, SLINC_RS11950, SLINC_RS05710, SLINC_RS41785, SLINC_RS25380, SLINC_RS08675, SLINC_RS12150, SLINC_RS36170, SLINC_RS06320, WP_067446066.1, WP_067431973.1, mmsA, mmsB, rhaS, SLINC_RS38500, SLINC_RS02235, SLINC_RS15220, SLINC_RS37895